Amino sugar and nucleotide sugar metabolism - Nocardiopsis exhalans
KEGG pathway nex00520
Organism: Nocardiopsis exhalans (Prokaryotes > Bacteria > Actinomycetota > Nocardiopsis)
Projected from a reference pathway through KEGG orthologs, so not all of it need apply to this organism.
Class: Metabolism > Glycan biosynthesis and metabolism

[UDP-MurNAc biosynthesis, Fru-6P => UDP-MurNAc (module M00995, complete in this genome)]
1) D-Fructose 6-phosphate => D-Glucosamine 6-phosphate. L-Glutamine + D-Fructose 6-phosphate <=> L-Glutamate + D-Glucosamine 6-phosphate (R00768, EC 2.6.1.16). Catalysed by glutamine---fructose-6-phosphate transaminase (isomerizing): NE857_28075, glmS (NE857_30355).
2) D-Glucosamine 6-phosphate <=> alpha-D-Glucosamine 1-phosphate. alpha-D-Glucosamine 1-phosphate <=> D-Glucosamine 6-phosphate (R02060, EC 5.4.2.10). Catalysed by phosphoglucosamine mutase: glmM (NE857_05420).
3) alpha-D-Glucosamine 1-phosphate => N-Acetyl-alpha-D-glucosamine 1-phosphate. Acetyl-CoA + alpha-D-Glucosamine 1-phosphate <=> CoA + N-Acetyl-alpha-D-glucosamine 1-phosphate (R05332, EC 2.3.1.157). Catalysed by bifunctional UDP-N-acetylglucosamine pyrophosphorylase / glucosamine-1-phosphate N-acetyltransferase: glmU (NE857_29415).
4) N-Acetyl-alpha-D-glucosamine 1-phosphate => UDP-N-acetyl-alpha-D-glucosamine. UTP + N-Acetyl-alpha-D-glucosamine 1-phosphate <=> Diphosphate + UDP-N-acetyl-alpha-D-glucosamine (R00416, EC 2.7.7.23). Catalysed by bifunctional UDP-N-acetylglucosamine pyrophosphorylase / glucosamine-1-phosphate N-acetyltransferase: glmU.
5) UDP-N-acetyl-alpha-D-glucosamine => UDP-N-acetyl-3-(1-carboxyvinyl)-D-glucosamine. Phosphoenolpyruvate + UDP-N-acetyl-alpha-D-glucosamine <=> UDP-N-acetyl-3-(1-carboxyvinyl)-D-glucosamine + Orthophosphate (R00660, EC 2.5.1.7). Catalysed by UDP-N-acetylglucosamine 1-carboxyvinyltransferase: murA (NE857_02130).
6) UDP-N-acetyl-3-(1-carboxyvinyl)-D-glucosamine => UDP-N-acetylmuramate. UDP-N-acetylmuramate + NAD+ <=> UDP-N-acetyl-3-(1-carboxyvinyl)-D-glucosamine + NADH + H+ (R03191, EC 1.3.1.98). Catalysed by UDP-N-acetylmuramate dehydrogenase: NE857_05130. Alternatively: UDP-N-acetylmuramate + NADP+ <=> UDP-N-acetyl-3-(1-carboxyvinyl)-D-glucosamine + NADPH + H+ (R03192, EC 1.3.1.98). Catalysed by UDP-N-acetylmuramate dehydrogenase: NE857_05130.

[GDP-Man biosynthesis, Fru-6P => GDP-Man (module M01000, complete in this genome)]
1) D-Fructose 6-phosphate <=> D-Mannose 6-phosphate. D-Mannose 6-phosphate <=> D-Fructose 6-phosphate (R00772, EC 5.3.1.8). Catalysed by mannose-6-phosphate isomerase: manA (NE857_24600).
2) D-Mannose 6-phosphate <=> D-Mannose 1-phosphate (R01818, EC 5.4.2.8). Catalysed by phosphomannomutase: NE857_24090, NE857_28225; mannose-1-phosphate guanylyltransferase / phosphomannomutase: NE857_13705.
3) D-Mannose 1-phosphate <=> GDP-mannose. GTP + D-Mannose 1-phosphate <=> Diphosphate + GDP-mannose (R00885, EC 2.7.7.13). Catalysed by mannose-1-phosphate guanylyltransferase / phosphomannomutase: NE857_13705.

[UDP-Gal biosynthesis, Gal => UDP-Gal (module M00554, complete in this genome)]
1) alpha-D-Galactose => alpha-D-Galactose 1-phosphate. ATP + alpha-D-Galactose <=> ADP + alpha-D-Galactose 1-phosphate (R01092, EC 2.7.1.6). Catalysed by galactokinase: galK (NE857_04060), NE857_29260.
2) alpha-D-Galactose 1-phosphate <=> UDP-alpha-D-galactose. UDP-glucose + alpha-D-Galactose 1-phosphate <=> D-Glucose 1-phosphate + UDP-alpha-D-galactose (R00955, EC 2.7.7.12). Catalysed by UDPglucose--hexose-1-phosphate uridylyltransferase: galT (NE857_04070).

[UDP-Glc biosynthesis, Glc => UDP-Glc (module M00549, partly present)]
1) alpha-D-Glucose => alpha-D-Glucose 6-phosphate. ATP + alpha-D-Glucose <=> ADP + alpha-D-Glucose 6-phosphate (R01786, EC 2.7.1.2). Catalysed by glucokinase: NE857_05425, NE857_23540. Alternatively: Polyphosphate + alpha-D-Glucose <=> Polyphosphate + alpha-D-Glucose 6-phosphate (R02189, EC 2.7.1.63). Catalysed by polyphosphate glucokinase: NE857_13780.
2) alpha-D-Glucose 6-phosphate <=> D-Glucose 1-phosphate. Reaction R00959. No gene is listed for this step.
3) D-Glucose 1-phosphate <=> UDP-glucose. UTP + D-Glucose 1-phosphate <=> Diphosphate + UDP-glucose (R00289, EC 2.7.7.9). Catalysed by UTP--glucose-1-phosphate uridylyltransferase: galU (NE857_30065).

[Further reactions]
* 1,6-Anhydro-N-acetyl-beta-muramate => N-Acetylmuramic acid 6-phosphate. ATP + 1,6-Anhydro-N-acetyl-beta-muramate + H2O <=> ADP + N-Acetylmuramic acid 6-phosphate (R12755, EC 2.7.1.170). Catalysed by anhydro-N-acetylmuramic acid kinase: NE857_26520.
* UDP-glucose => UDP-glucuronate. UDP-glucose + H2O + 2 NAD+ <=> UDP-glucuronate + 2 NADH + 2 H+ (R00286, EC 1.1.1.22). Catalysed by UDPglucose 6-dehydrogenase: NE857_28910.
* UDP-glucose <=> UDP-alpha-D-galactose (R00291, EC 5.1.3.2). Catalysed by UDP-glucose 4-epimerase: galE (NE857_04065), galE (NE857_29525), NE857_31850.
* UDP-N-acetyl-alpha-D-glucosamine <=> UDP-N-acetyl-D-mannosamine (R00420, EC 5.1.3.14). Catalysed by UDP-N-acetylglucosamine 2-epimerase (non-hydrolysing): wecB (NE857_28795).
* Chitin => N-Acetyl-D-glucosamine. Chitin + H2O <=> N-Acetyl-D-glucosamine + Chitin (R01206, EC 3.2.1.14). Catalysed by chitinase: NE857_08035, NE857_08040, NE857_10855, NE857_28335, NE857_28340.
* N-Acetyl-D-glucosamine 6-phosphate => D-Glucosamine 6-phosphate. N-Acetyl-D-glucosamine 6-phosphate + H2O <=> D-Glucosamine 6-phosphate + Acetate (R02059, EC 3.5.1.25). Catalysed by N-acetylglucosamine-6-phosphate deacetylase: nagA (NE857_27830).
* N-Acetyl-D-glucosamine => N-Acetyl-D-glucosamine 6-phosphate. Protein N(pi)-phospho-L-histidine + N-Acetyl-D-glucosamine <=> Protein histidine + N-Acetyl-D-glucosamine 6-phosphate (R05199, EC 2.7.1.193). Catalysed by sugar PTS system EIIA component: NE857_28055; N-acetylglucosamine PTS system EIICBA or EIICB component: NE857_28065.
* Chitin => Chitobiose. Chitin + H2O <=> Chitobiose + Chitin (R02334, EC 3.2.1.14). Catalysed by chitinase: NE857_08035, NE857_08040, NE857_10855, NE857_28335, NE857_28340.
* Chitobiose => N-Acetyl-D-glucosamine. Chitobiose + H2O <=> 2 N-Acetyl-D-glucosamine (R00022, EC 3.2.1.52). Catalysed by beta-N-acetylhexosaminidase: NE857_10355, NE857_28050; hexosaminidase: NE857_10010.
* N-Acetylmuramic acid 6-phosphate <=> N-Acetyl-D-glucosamine 6-phosphate. (R)-Lactate + N-Acetyl-D-glucosamine 6-phosphate <=> N-Acetylmuramic acid 6-phosphate + H2O (R08555, EC 4.2.1.126). Catalysed by N-acetylmuramic acid 6-phosphate etherase: NE857_08660.
* N-Acetylmuramate => N-Acetylmuramic acid 6-phosphate. N-Acetylmuramate + Protein N(pi)-phospho-L-histidine <=> N-Acetylmuramic acid 6-phosphate + Protein histidine (R08559, EC 2.7.1.192). Catalysed by sugar PTS system EIIA component: NE857_28055.
* alpha-D-Glucose 6-phosphate <=> beta-D-Fructose 6-phosphate (R02740, EC 5.3.1.9). Catalysed by glucose-6-phosphate isomerase: pgi (NE857_19960).
* alpha-D-Glucose 6-phosphate <=> D-Fructose 6-phosphate (R13199, EC 5.3.1.9). Catalysed by glucose-6-phosphate isomerase: pgi.
* D-Glucose 1-phosphate => dTDP-glucose. dTTP + D-Glucose 1-phosphate <=> Diphosphate + dTDP-glucose (R02328, EC 2.7.7.24). Catalysed by glucose-1-phosphate thymidylyltransferase: NE857_19575.
* 1,4-beta-D-Xylan => D-Xylose. D-Xylose + 1,4-beta-D-Xylan <=> 1,4-beta-D-Xylan + H2O (R01433, EC 3.2.1.37). Catalysed by xylan 1,4-beta-xylosidase: NE857_24750.
* Arabinan => L-Arabinose. Arabinan + H2O <=> Arabinan + L-Arabinose (R01762, EC 3.2.1.55). Catalysed by alpha-L-arabinofuranosidase: NE857_14980.
* D-Fructose => D-Fructose 6-phosphate. ATP + D-Fructose <=> ADP + D-Fructose 6-phosphate (R00760, EC 2.7.1.4). Catalysed by fructokinase: NE857_02390.
* D-Glucose => alpha-D-Glucose 6-phosphate. Protein N(pi)-phospho-L-histidine + D-Glucose <=> Protein histidine + alpha-D-Glucose 6-phosphate (R02738, EC 2.7.1.199). Catalysed by sugar PTS system EIIA component: NE857_28055.

[Modules complete in this genome]
* UDP-Gal biosynthesis, Gal => UDP-Gal (M00554)
* UDP-GlcNAc biosynthesis, prokaryotes, Fru-6P => UDP-GlcNAc (M00909)
* UDP-MurNAc biosynthesis, Fru-6P => UDP-MurNAc (M00995)
* GDP-Man biosynthesis, Fru-6P => GDP-Man (M01000)
